Organism: Actinocatenispora sera NBRC 101916, genome GCF_018324685.1 (Actinomycetota); 4 of 4 orthologous groups of one pathway present.

- SerA, Phosphoglycerate dehydrogenase (COG0111; EC 1.1.1.95): Asera_RS02570 (WP_030446884.1, 333 aa), Asera_RS03835 (WP_030449674.1, 318 aa), Asera_RS05515 (WP_035295883.1, 345 aa), Asera_RS11210 (WP_030449318.1, 323 aa), Asera_RS13515 (WP_030449559.1, 337 aa), Asera_RS16405 (WP_157035113.1, 317 aa), Asera_RS20740 (WP_051801674.1, 410 aa), Asera_RS23770 (WP_030447420.1, 303 aa), Asera_RS24040 (WP_084131989.1, 362 aa)
- SerC, Phosphoserine aminotransferase (COG1932; EC 2.6.1.52): Asera_RS01855 (WP_030448792.1, 371 aa)
- SerB, Phosphoserine phosphatase (COG0560; EC 3.1.3.3): Asera_RS02635 (WP_030446895.1, 280 aa), Asera_RS02775 (WP_030446923.1, 305 aa), Asera_RS24300 (WP_211255644.1, 834 aa), Asera_RS29710 (WP_051801309.1, 230 aa)
- GlyA, Glycine/serine hydroxymethyltransferase (COG0112; EC 2.1.2.1): Asera_RS23975 (WP_030447460.1, 416 aa), Asera_RS32710 (WP_030445073.1, 424 aa)

Pathway or system: Serine biosynthesis.
